# Lipid metabolism > glycerolipid biosynthesis > phosphatidylglycerol > phosphatidylglycerophosphate synthase (PGPS)

Organism: Chlamydomonas reinhardtii
Source: MapMan bin assignment (PLAZA 5.0)

Genes assigned to this bin (2):
- CHLRE_03g162601v5 (uncharacterized protein)
- CHLRE_02g095106v5 (uncharacterized protein)

Identifier: 5.2.7.2
Parent bin: Lipid metabolism > glycerolipid biosynthesis > phosphatidylglycerol
